Pathway: beta-Alanine metabolism - Arsenophonus sp. aPb
KEGG pathway arse00410
Organism: Arsenophonus sp. aPb (Prokaryotes > Bacteria > Enterobacteria > Arsenophonus)
Derived from the reference map by orthology, which does not show that the pathway is active here.
Only part of this genome's gene assignments is listed here.
Class: Metabolism > Metabolism of other amino acids

Reactions
* Propenoyl-CoA <=> 3-Hydroxypropionyl-CoA. 3-Hydroxypropionyl-CoA <=> Propenoyl-CoA + H2O (R03045, EC 4.2.1.17). Catalysed by 3-hydroxyacyl-CoA dehydrogenase / enoyl-CoA hydratase / 3-hydroxybutyryl-CoA epimerase: fadJ (QE177_09500); 3-hydroxyacyl-CoA dehydrogenase / enoyl-CoA hydratase / 3-hydroxybutyryl-CoA epimerase / enoyl-CoA isomerase: fadB (QE177_11795).
* 5,6-Dihydrouracil <=> 3-Ureidopropionate. 5,6-Dihydrouracil + H2O <=> 3-Ureidopropionate (R02269, EC 3.5.2.2). Catalysed by dihydropyrimidinase: hydA (QE177_01880).
